FMN biosynthesis in Algibacter lectus

Class: Cofactor biosynthesis. Proteins placed by automatic annotation (unreviewed entries).

Sub-pathway: FMN from riboflavin (ATP route)
Step 1 of 1: riboflavin kinase (EC 2.7.1.26); FAD synthase (EC 2.7.7.2). Genes: DFQ06_2098 (A0A4R8MAG5)
  riboflavin + ATP = FMN + ADP + H(+) [RHEA:14357]
  FMN + ATP + H(+) = FAD + diphosphate [RHEA:17237]
